Tyrosine metabolism - Caulifigura coniformis
KEGG pathway ccos00350
Organism: Caulifigura coniformis (Prokaryotes > Bacteria > Planctomycetota > Caulifigura)
Projected from a reference pathway through KEGG orthologs, so not all of it need apply to this organism.
Only part of this genome's gene assignments is listed here.
Class: Metabolism > Amino acid metabolism

## Reactions
* L-Tyrosine <=> 3-(4-Hydroxyphenyl)pyruvate. L-Tyrosine + 2-Oxoglutarate <=> 3-(4-Hydroxyphenyl)pyruvate + L-Glutamate (R00734, EC 2.6.1.9). Catalysed by histidinol-phosphate aminotransferase: hisC (Pan44_43430).
* 2,4-Dihydroxyhept-2-enedioate => Succinate semialdehyde. Succinate semialdehyde + Pyruvate <=> 2,4-Dihydroxyhept-2-enedioate (R01647, EC 4.1.2.52). Catalysed by 4-hydroxy-2-oxoheptanedioate aldolase: bphF (Pan44_02710), rhmA (Pan44_42950).
